Heparan sulfate biosynthesis in Columba livia

Class: Glycan metabolism. Proteins placed by automatic annotation (unreviewed entries).

Member: [heparan sulfate]-glucosamine N-sulfotransferase (EC 2.8.2.8). Genes: NDST1 (A306_00007310, A0A2I0MA77)
  alpha-D-glucosaminyl-[heparan sulfate](n) + 3'-phosphoadenylyl sulfate = N-sulfo-alpha-D-glucosaminyl-[heparan sulfate](n) + adenosine 3',5'-bisphosphate + 2 H(+) [RHEA:21980]
Member: protein xylosyltransferase (EC 2.4.2.26). Genes: XYLT1 (A306_00008871, A0A2I0M431), XYLT2 (A306_00006361, A0A2I0M7Q0)
  L-seryl-[protein] + UDP-alpha-D-xylose = 3-O-(beta-D-xylosyl)-L-seryl-[protein] + UDP + H(+) [RHEA:50192]
Other members. Genes: NDST4 (A306_00009467, A0A2I0M937), NDST2 (A306_00005112, A0A2I0MFK2), A306_00007050 (A0A2I0MGM5)
